Chorismate biosynthesis in Keratinibaculum paraultunense

Class: Metabolic intermediate biosynthesis. Proteins placed by automatic annotation (unreviewed entries).

Sub-pathway: chorismate from D-erythrose 4-phosphate and phosphoenolpyruvate
Step 3 of 7: 3-dehydroquinate dehydratase (EC 4.2.1.10). Genes: aroQ (EDD65_102268, A0A4R3L3Z0)
  3-dehydroquinate = 3-dehydroshikimate + H2O [RHEA:21096]
Step 4 of 7: shikimate dehydrogenase (NADP(+)) (EC 1.1.1.25); quinate/shikimate dehydrogenase [NAD(P)(+)] (EC 1.1.1.282); quinate/shikimate dehydrogenase (NAD(+)) (EC 1.1.1.24). Genes: aroE (EDD65_102248, A0A4V2UUL2)
  shikimate + NADP(+) = 3-dehydroshikimate + NADPH + H(+) [RHEA:17737]
  shikimate + NAD(+) = 3-dehydroshikimate + NADH + H(+) [RHEA:17741]
  L-quinate + NAD(+) = 3-dehydroquinate + NADH + H(+) [RHEA:22364]
Step 5 of 7: shikimate kinase (EC 2.7.1.71). Genes: aroK (EDD65_102267, A0A4R3L041)
  shikimate + ATP = 3-phosphoshikimate + ADP + H(+) [RHEA:13121]
Step 6 of 7: 3-phosphoshikimate 1-carboxyvinyltransferase (EC 2.5.1.19). Genes: aroA (EDD65_102176, A0A4V2UUK2)
  3-phosphoshikimate + phosphoenolpyruvate = 5-O-(1-carboxyvinyl)-3-phosphoshikimate + phosphate [RHEA:21256]
Step 7 of 7: chorismate synthase (EC 4.2.3.5). Genes: aroC (EDD65_102174, A0A4R3KZX7)
  5-O-(1-carboxyvinyl)-3-phosphoshikimate = chorismate + phosphate [RHEA:21020]
